Organism: Corynebacterium pilosum. Proteins placed by automatic annotation (unreviewed entries).

Sub-pathway: (R,R)-butane-2,3-diol from pyruvate
Step 2 of 3: acetolactate decarboxylase (EC 4.1.1.5). Genes: alsD (NCTC11862_01629, A0A376CP02)
  (2S)-2-acetolactate + H(+) = (R)-acetoin + CO2 [RHEA:21580]

Pathway: (R,R)-butane-2,3-diol biosynthesis (polyol metabolism) in Corynebacterium pilosum.
